Alternate Carbon Metabolism in Atopostipes suicloacalis DSM 15692
Subsystem of EMBL GEMs Atopostipes suicloacalis DSM 15692, a genome-scale metabolic model of Atopostipes suicloacalis DSM 15692. It holds 71 reactions and 55 genes.
The model file names no subsystems; reactions are grouped by the subsystem or pathway that their identifiers have in BiGG, VMH, KEGG or MetaCyc, so a group may be only a fragment of its pathway.

reaction | equation | compartment | EC | gene rule | PMID
2-dehydro-D-gluconate reductase (NADH) | H+ + NADH + 2-Dehydro-D-gluconate -> D-Gluconate + NAD+ | cytosol | - | WP_073295932.1 | -
Gluconokinase | ATP + D-Gluconate -> 6-Phospho-D-gluconate + ADP + H+ | cytosol | 2.7.1.12 | WP_073298437.1 | -
2-dehydro-D-gluconate reductase (NADPH) | H+ + NADPH + 2-Dehydro-D-gluconate -> D-Gluconate + NADP+ | cytosol | 1.1.1.215 | WP_073295932.1 | -
Arbutin 6-phosphate glucohydrolase | Arbutin 6-phosphate + H2O -> D-Glucose 6-phosphate + Hydroquinone | cytosol | 3.2.1.86 | WP_073294833.1 or WP_073296835.1 | -
Phosphoglucomutase | D-Glucose 1-phosphate <-> D-Glucose 6-phosphate | cytosol | 5.4.2.5 | WP_073294490.1 or WP_073297008.1 or WP_073297888.1 | -
Alpha,alpha-trehalose-phosphate synthase (UDP-forming) | D-Glucose 6-phosphate + UDPglucose -> H+ + Alpha,alpha'-Trehalose 6-phosphate + UDP | cytosol | 2.4.1.15 | - | -
Trehalose-6-phosphate hydrolase | H2O + Alpha,alpha'-Trehalose 6-phosphate -> D-Glucose 6-phosphate + D-Glucose | cytosol | 3.2.1.93 | WP_073298452.1 | -
Xylose isomerase | D-Glucose <-> D-Fructose | cytosol | 5.3.1.5 | WP_073294290.1 | -
Hexokinase (D-fructose:ATP) | ATP + D-Fructose -> ADP + D-Fructose 6-phosphate + H+ | cytosol | 2.7.1.4 | WP_073298541.1 | -
D-fructose 6-phosphate phosphatase | D-Fructose 6-phosphate + H2O -> D-Fructose + Phosphate | cytosol | - | WP_073297441.1 | -
Mannose-6-phosphate isomerase | D-Mannose 6-phosphate <-> D-Fructose 6-phosphate | cytosol | 5.3.1.8 | WP_073296210.1 or WP_084136928.1 | -
N-acetylmuramate 6-phosphate hydrolase | N-acetylmuramate 6-phosphate + H2O -> N-Acetyl-D-glucosamine 6-phosphate + D-Lactate | cytosol | 4.2.1.126 | WP_073298549.1 | -
N-acetylglucosamine-6-phosphate deacetylase | N-Acetyl-D-glucosamine 6-phosphate + H2O -> Acetate + D-Glucosamine 6-phosphate | cytosol | 3.5.1.25 | WP_073294378.1 | -
Glucosamine-6-phosphate deaminase | D-Glucosamine 6-phosphate + H2O -> D-Fructose 6-phosphate + Ammonium | cytosol | 3.5.99.6 | WP_073294673.1 or WP_073297247.1 | -
N-acetylmannosamine 6-phosphate epimerase | N-Acetyl-D-mannosamine 6-phosphate <-> N-Acetyl-D-glucosamine 6-phosphate | cytosol | 5.1.3.9 | - | -
N-acetyl-D-mannosamine kinase | N-Acetyl-D-mannosamine + ATP -> N-Acetyl-D-mannosamine 6-phosphate + ADP + H+ | cytosol | 2.7.1.60 | WP_073294679.1 | -
L-fucose isomerase | D Arabinose <-> D-Ribulose | cytosol | 5.3.1.3 | WP_073298455.1 | -
L-arabinose isomerase | L-Arabinose <-> L-Ribulose | cytosol | 5.3.1.4 | WP_073297100.1 | -
L-ribulokinase (L-ribulose) | ATP + L-Ribulose -> ADP + H+ + L-Ribulose 5-phosphate | cytosol | 2.7.1.16 | WP_073297097.1 | -
L-ribulose-phosphate 4-epimerase | L-Ribulose 5-phosphate <-> D-Xylulose 5-phosphate | cytosol | 5.1.3.4 | WP_073297103.1 | -
Arginine deiminase | L-Arginine + H2O -> L-Citrulline + Ammonium | cytosol | 3.5.3.6 | - | -
6-phospho-beta-glucosidase | H2O + 6pgg c -> D-Glucose 6-phosphate + D-Glucose | cytosol | - | WP_073294833.1 or WP_073296521.1 or WP_073296835.1 | -
Cytidine hydrolase | Cytidine + H2O -> Cytosine + D-Ribose | cytosol | 3.2.2.8 | WP_073297645.1 | -
Ribokinase | ATP + D-Ribose -> ADP + H+ + Alpha-D-Ribose 5-phosphate | cytosol | 2.7.1.15 | WP_084136592.1 | -
Phosphopentomutase | Alpha-D-Ribose 1-phosphate <-> Alpha-D-Ribose 5-phosphate | cytosol | 5.4.2, 5.4.2.2, 5.4.2.7 | WP_073295465.1 | -
Ribose 5-phosphate phosphatase | H2O + Alpha-D-Ribose 5-phosphate -> Phosphate + D-Ribose | cytosol | - | WP_073297441.1 | -
Deoxyribokinase | ATP + Deoxyribose -> 2-Deoxy-D-ribose 5-phosphate + ADP + H+ | cytosol | 2.7.1.15 | WP_084136592.1 | -
Deoxyribose-phosphate aldolase | 2-Deoxy-D-ribose 5-phosphate -> Acetaldehyde + Glyceraldehyde 3-phosphate | cytosol | 4.1.2.4 | WP_073295674.1 | -
Tagatose-bisphosphate aldolase | D-Tagatose 1,6-biphosphate <-> Dihydroxyacetone phosphate + Glyceraldehyde 3-phosphate | cytosol | 4.1.2.40 | WP_073296494.1 | -
Glycerol-3-phosphate dehydrogenase (NADP) | Glycerol 3-phosphate + NADP+ <-> Dihydroxyacetone phosphate + H+ + NADPH | cytosol | 1.1.1.94 | WP_084136583.1 | -
Phosphopentomutase 2 (deoxyribose) | 2-Deoxy-D-ribose 1-phosphate <-> 2-Deoxy-D-ribose 5-phosphate | cytosol | 5.4.2.7 | WP_073295465.1 | -
Beta-fructofuranosidase | H2O + Sucrose 6-phosphate -> D-Fructose + D-Glucose 6-phosphate | cytosol | 3.2.1.26 | WP_073298476.1 or WP_073298586.1 | -
Fructose-1-phosphate kinase | ATP + D-Fructose 1-phosphate -> ADP + D-Fructose 1,6-bisphosphate + H+ | cytosol | 2.7.1.56 | WP_073296403.1 | -
A-galactosidase (melibiose) | H2O + Melibiose -> D-Galactose + D-Glucose | cytosol | 3.2.1.22 | WP_073298591.1 | -
Galactokinase | ATP + D-Galactose <-> ADP + Alpha-D-Galactose 1-phosphate + H+ | cytosol | 2.7.1.6 | WP_073297895.1 | -
UDPglucose--hexose-1-phosphate uridylyltransferase | Alpha-D-Galactose 1-phosphate + UDPglucose <-> D-Glucose 1-phosphate + UDPgalactose | cytosol | 2.7.7.12 | - | -
Maltodextrin phosphorylase (maltopentaose) | Maltopentaose + Phosphate <-> D-Glucose 1-phosphate + Maltotetraose | cytosol | 2.4.1.1 | WP_073295972.1 | -
Maltodextrin phosphorylase (maltohexaose) | Maltohexaose + Phosphate <-> D-Glucose 1-phosphate + Maltopentaose | cytosol | 2.4.1.1 | WP_073295972.1 | -
Maltodextrin phosphorylase (maltoheptaose) | Maltoheptaose + Phosphate <-> D-Glucose 1-phosphate + Maltohexaose | cytosol | 2.4.1.1 | WP_073295972.1 | -
Amylomaltase (maltohexaose) | Maltose + Maltohexaose -> D-Glucose + Maltoheptaose | cytosol | 2.4.1.25 | WP_073295975.1 | -
Amylomaltase (maltopentaose) | Maltose + Maltopentaose -> D-Glucose + Maltohexaose | cytosol | 2.4.1.25 | WP_073295975.1 | -
Amylomaltase (maltotetraose) | Maltose + Maltotetraose -> D-Glucose + Maltopentaose | cytosol | 2.4.1.25 | WP_073295975.1 | -
Maltodextrin glucosidase (maltotetraose) | H2O + Maltotetraose -> D-Glucose + Maltotriose | cytosol | - | - | -
Amylomaltase (maltotriose) | Maltose + Maltotriose -> D-Glucose + Maltotetraose | cytosol | 2.4.1.25 | WP_073295975.1 | -
UDPglucose 4-epimerase | UDPglucose <-> UDPgalactose | cytosol | 5.1.3.2 | WP_073295842.1 or WP_073296705.1 or WP_084136956.1 | -
Glucarate dehydratase | D-Glucarate -> 5-Dehydro-4-deoxy-D-glucarate + H2O | cytosol | 4.2.1.40 | WP_073298388.1 | -
5-dehydro-4-deoxyglucarate aldolase | 5-Dehydro-4-deoxy-D-glucarate -> 2-Hydroxy-3-oxopropanoate + Pyruvate | cytosol | 4.1.2.20 | - | -
Tartronate semialdehyde reductase | 2-Hydroxy-3-oxopropanoate + H+ + NADH <-> (R)-Glycerate + NAD+ | cytosol | 1.1.1.60 | WP_073298390.1 | -
3-hydroxyadipyl-CoA dehydrogenase (NAD+) | (3S)-3-Hydroxyadipyl-CoA + NAD+ <-> H+ + NADH + 3-Oxoadipyl-CoA | cytosol | 1.1.1.35 | - | -
Hydroxypyruvate reductase (NADH) | H+ + Hydroxypyruvate + NADH -> (R)-Glycerate + NAD+ | cytosol | 1.1.1.81 | WP_073295932.1 or WP_073296943.1 | -
Hydroxypyruvate reductase (NADPH) | H+ + Hydroxypyruvate + NADPH -> (R)-Glycerate + NADP+ | cytosol | 1.1.1.81 | WP_073295932.1 | -
Ketoinositol reductase | Myo-Inositol + NADP+ <-> H+ + NADPH + 2-Inosose | cytosol | - | - | -
B-galactosidase | H2O + Lactose -> D-Galactose + D-Glucose | cytosol | 3.2.1.23 | WP_073298660.1 | -
B-galactosidase | H2O + Lactose -> D-Galactose + D-Glucose | periplasm | 3.2.1.23 | WP_073298660.1 | -
2-O-alpha-mannosyl-6-phosphate-D-glycerate hydrolase | H2O + 2(alpha-D-Mannosyl-6-phosphate)-D-glycerate -> (R)-Glycerate + D-Mannose 6-phosphate | cytosol | 3.2.1.170 | WP_073298000.1 | -
Mannose 6-phosphate phosphatase | H2O + D-Mannose 6-phosphate -> D-Mannose + Phosphate | cytosol | - | WP_073297441.1 | -
Hexokinase (D-mannose:ATP) | ATP + D-Mannose -> ADP + H+ + D-Mannose 6-phosphate | cytosol | 2.7.1.7 | - | -
Phosphomannomutase | D-Mannose 1-phosphate <-> D-Mannose 6-phosphate | cytosol | 5.4.2.8 | WP_073294465.1 | -
Phenylacetate-CoA ligase | ATP + CoA + Phenylacetic acid -> AMP + Phenylacetyl-CoA + Diphosphate | cytosol | 6.2.1.30 | WP_073295097.1 | -
Phosphofructokinase | ATP + D-Tagatose 6-phosphate -> ADP + H+ + D-Tagatose 1,6-biphosphate | cytosol | 2.7.1.56 | WP_073297091.1 or WP_073298606.1 | -
Phosphoglycolate phosphatase | 2-Phosphoglycolate + H2O -> Glycolate + Phosphate | cytosol | 3.1.3.18 | WP_073297165.1 | -
Sucrose hydrolyzing enzyme | H2O + Sucrose -> D-Fructose + D-Glucose | cytosol | 3.2.1.48 | WP_073298476.1 or WP_073298586.1 | -
Uridine hydrolase | H2O + Uridine -> D-Ribose + Uracil | cytosol | 3.2.2.3 | WP_073297645.1 | -
Xylose isomerase | D-Xylose <-> D-Xylulose | cytosol | 5.3.1.5 | WP_073294290.1 | -
Xylulokinase | ATP + D-Xylulose -> ADP + H+ + D-Xylulose 5-phosphate | cytosol | 2.7.1.17 | WP_073294287.1 | -
Acetate-CoA ligase (ADP-forming) | ATP + CoA + Propionate (n-C3:0) -> ADP + Phosphate + Propanoyl-CoA | cytosol | 6.2.1.13 | - | -
Phosphate acetyltransferase | Phosphate + Propanoyl-CoA -> CoA + Propanoyl phosphate | cytosol | 2.3.1.8 | WP_073296734.1 | -
Propionate kinase | ADP + Propanoyl phosphate <-> ATP + Propionate (n-C3:0) | cytosol | 2.7.2.15 | WP_073295358.1 | -
Glycerol-3-phosphatase | Glycerol 3-phosphate + H2O -> Glycerol + Phosphate | cytosol | 3.1.3.21 | WP_073297441.1 | -
Glycerol dehydrogenase | Glycerol + NAD+ -> Dihydroxyacetone + H+ + NADH | cytosol | 1.1.1.6 | WP_073295023.1 | -
Glycerol kinase | ATP + Glycerol -> ADP + Glycerol 3-phosphate + H+ | cytosol | 2.7.1.30 | WP_073295060.1 or WP_073298117.1 | -